Organism: Lacibacter sediminis S13-6-22, genome GCF_014168535.1 (Bacteroidota); 16 of 23 orthologous groups of one pathway present.

- AroGA, 3-deoxy-D-arabino-heptulosonate 7-phosphate (DAHP) synthase (COG2876; EC 2.5.1.54): H4075_RS16415 (WP_255460211.1, 362 aa)
  D-erythrose 4-phosphate + phosphoenolpyruvate + H2O = 7-phospho-2-dehydro-3-deoxy-D-arabino-heptonate + phosphate
- AroB, 3-dehydroquinate synthetase (COG0337; EC 4.2.3.4): H4075_RS16410 (WP_182801912.1, 339 aa)
  7-phospho-2-dehydro-3-deoxy-D-arabino-heptonate = 3-dehydroquinate + phosphate
- AroQ, 3-dehydroquinate dehydratase (COG0757; EC 4.2.1.10): H4075_RS04635 (WP_182804603.1, 143 aa)
  3-dehydroquinate = 3-dehydroshikimate + H2O
- AroE, Shikimate 5-dehydrogenase (COG0169; EC 1.1.1.25): H4075_RS14405 (WP_182801531.1, 243 aa)
  shikimate + NADP(+) = 3-dehydroshikimate + NADPH + H(+)
- AroK, Shikimate kinase (COG0703; EC 2.7.1.71): H4075_RS15900 (WP_182801815.1, 168 aa)
  shikimate + ATP = 3-phosphoshikimate + ADP + H(+)
- AroA, 5-enolpyruvylshikimate-3-phosphate synthase (COG0128; EC 2.5.1.19): H4075_RS16405 (WP_182801911.1, 423 aa)
  3-phosphoshikimate + phosphoenolpyruvate = 5-O-(1-carboxyvinyl)-3-phosphoshikimate + phosphate
- AroC, Chorismate synthase (COG0082; EC 4.2.3.5): H4075_RS16400 (WP_182801910.1, 331 aa)
  5-O-(1-carboxyvinyl)-3-phosphoshikimate = chorismate + phosphate
- PheA, Chorismate mutase (COG1605; EC 5.4.99.5): H4075_RS16415 (WP_255460211.1, 362 aa)
  chorismate = prephenate
- PheA2, Prephenate dehydratase (COG0077; EC 4.2.1.51): H4075_RS16435 (WP_182801916.1, 273 aa)
  prephenate + H(+) = 3-phenylpyruvate + CO2 + H2O
- TrpE, Anthranilate/para-aminobenzoate synthases component I (COG0147): H4075_RS10300 (WP_182806428.1, 471 aa), H4075_RS17220 (WP_182802065.1, 66 aa), H4075_RS17230 (WP_255460218.1, 396 aa)
- PabA, Anthranilate/para-aminobenzoate synthase component II (glutamine amidotransferase) (COG0512): H4075_RS10305 (WP_182806429.1, 193 aa)
- TrpD, Anthranilate phosphoribosyltransferase glycosyltransferase domain (COG0547; EC 2.4.2.18): H4075_RS10310 (WP_182806430.1, 330 aa)
  N-(5-phospho-beta-D-ribosyl)anthranilate + diphosphate = 5-phospho-alpha-D-ribose 1-diphosphate + anthranilate
- TrpF, Phosphoribosylanthranilate isomerase (COG0135; EC 5.3.1.24): H4075_RS10320 (WP_182806432.1, 208 aa), H4075_RS10325 (WP_182806433.1, 210 aa)
  N-(5-phospho-beta-D-ribosyl)anthranilate = 1-(2-carboxyphenylamino)-1-deoxy-D-ribulose 5-phosphate
- TrpC, Indole-3-glycerol phosphate synthase (COG0134; EC 4.1.1.48): H4075_RS10315 (WP_182806431.1, 265 aa)
  1-(2-carboxyphenylamino)-1-deoxy-D-ribulose 5-phosphate + H(+) = (1S,2R)-1-C-(indol-3-yl)glycerol 3-phosphate + CO2 + H2O
- TrpA, Tryptophan synthase alpha chain (COG0159; EC 4.2.1.20): H4075_RS10345 (WP_182806437.1, 256 aa)
  (1S,2R)-1-C-(indol-3-yl)glycerol 3-phosphate + L-serine = D-glyceraldehyde 3-phosphate + L-tryptophan + H2O
- TrpB, Tryptophan synthase beta chain (COG0133; EC 4.2.1.20): H4075_RS10335 (WP_182806435.1, 396 aa)
  (1S,2R)-1-C-(indol-3-yl)glycerol 3-phosphate + L-serine = D-glyceraldehyde 3-phosphate + L-tryptophan + H2O
Not found in this genome: AroG1 (COG0722), AroG2 (COG3200), AroD (COG0710), AroK2 (COG1685), AroH (COG4401), TyrA (COG0287), TrpB2 (COG1350)

Pathway or system: Aromatic amino acid biosynthesis.
